Organism: Panicum hallii
Source: MapMan bin assignment (PLAZA 5.0)

Genes assigned to this bin (1):
- Pahal.3G097500

MapMan bin: Protein homeostasis > ubiquitin-proteasome system > ubiquitin-fold protein conjugation > UFM conjugation > UFM-ligase E3 protein
Identifier: 19.2.2.6.4
Parent bin: Protein homeostasis > ubiquitin-proteasome system > ubiquitin-fold protein conjugation > UFM conjugation
